Pathway: DNA replication - Streptomyces profundus
KEGG pathway sprf03030
Organism: Streptomyces profundus (Prokaryotes > Bacteria > Actinomycetota > Streptomyces)
Derived from the reference map by orthology, which does not show that the pathway is active here.
Class: Genetic Information Processing > Replication and repair

[Genes]
- K4G22_04045: DEDDh family exonuclease [K02342; EC 2.7.7.7]
- dnaE (K4G22_05100): (GenBank) DNA polymerase III subunit alpha [K02337; EC 2.7.7.7]
- K4G22_15665: DNA polymerase III subunit gamma and tau [K02343; EC 2.7.7.7]
- K4G22_16150: DNA polymerase III subunit delta' [K02341; EC 2.7.7.7]
- holA (K4G22_21865): (GenBank) DNA polymerase III subunit delta [K02340; EC 2.7.7.7]
- dnaN (K4G22_14815): (GenBank) DNA polymerase III subunit beta [K02338; EC 2.7.7.7]
- dnaB (K4G22_14970): (GenBank) replicative DNA helicase [K02314; EC 5.6.2.3]
- dnaG (K4G22_07830): (GenBank) DNA primase [K02316; EC 2.7.7.101]
- K4G22_14950: single-stranded DNA-binding protein [K03111]
- K4G22_22985: bifunctional RNase H/acid phosphatase [K22316; EC 3.1.26.4, 3.1.3.73]
- K4G22_24625: ribonuclease HII [K03470; EC 3.1.26.4]
- polA (K4G22_04695): (GenBank) DNA polymerase I [K02335; EC 2.7.7.7]
- ligA (K4G22_23545): (GenBank) NAD-dependent DNA ligase LigA [K01972; EC 6.5.1.2]
